Organism: Rattus norvegicus (translated from human by orthology)
Evidence: text mining, prediction, high-throughput screens or automatic expansion of pathway diagrams; not curated as such by hand

Text-mined or predicted regulation:
- Signalling regulators without a cited paper, each acts on [this gene product]: Egfr [REACH]
- Transcription factors without a cited paper, each regulates transcription of [this gene product]: A0A8I5ZMQ8, Ets1, Fos, Gata3, Prdm14, Tfap2c [PAZAR, DoRothEA confidence D]; A6JCE7 [ReMap, DoRothEA confidence D]; E2f4 [ENCODE-proximal, PAZAR, DoRothEA confidence D]; E2f6, Max [ENCODE-proximal]

Target: Trim59
Identifier: B5DF13